Organism: Homo sapiens

Components:
- KLRC2 (NKG2-C type II integral membrane protein, UniProt P26717)
- SMIM11 (Small integral membrane protein 11, UniProt P58511)
- LHFPL2 (LHFPL tetraspan subfamily member 2 protein, UniProt Q6ZUX7)

hu.MAP: huMAP3_06472.1
Evidence: machine learning method evidence used in automatic assertion (ECO:0008004)

Complex: Predicted complex KLRC2-LHFPL2-SMIM11
Complex Portal accession: CPX-17669